MapMan bin: 15 > 4 > 7 > 1 > 1 > 1
Species: Solanum tuberosum
Database: MapMan bin assignment (Mercator4 v7, UniTato)
Identifier: 15.4.7.1.1.1
Parent bin: 15 > 4 > 7 > 1 > 1

Genes assigned to this bin (1):
- Soltu.DM.08G015150
